Organism: Burkholderia puraquae. Proteins placed by automatic annotation (unreviewed entries).

Member: preQ1 synthase (EC 1.7.1.13). Genes: queF (B7G54_30370, A0A1X1P900)
  7-aminomethyl-7-carbaguanine + 2 NADP(+) = 7-cyano-7-carbaguanine + 2 NADPH + 3 H(+) [RHEA:13409]
Member: tRNA-guanosine(34) preQ1 transglycosylase (EC 2.4.2.29). Genes: tgt (B7G54_26460, A0A1X1PBJ6)
  7-aminomethyl-7-carbaguanine + guanosine(34) in tRNA = 7-aminomethyl-7-carbaguanosine(34) in tRNA + guanine [RHEA:24104]
Member: S-adenosylmethionine:tRNA ribosyltransferase-isomerase (EC 2.4.99.17). Genes: queA (B7G54_26465, A0A1X1PAW6)
  7-aminomethyl-7-carbaguanosine(34) in tRNA + S-adenosyl-L-methionine = epoxyqueuosine(34) in tRNA + adenine + L-methionine + 2 H(+) [RHEA:32155]
Member: epoxyqueuosine reductase (EC 1.17.99.6). Genes: queG (B7G54_22305, A0A1X1PCV2)
  epoxyqueuosine(34) in tRNA + AH2 = queuosine(34) in tRNA + A + H2O [RHEA:32159]

Pathway: tRNA-queuosine biosynthesis (trna modification) in Burkholderia puraquae.
